# Autophagy - other - Metarhizium acridum
KEGG pathway maw04136
Organism: Metarhizium acridum (Eukaryotes > Fungi > Ascomycetes > Sordariomycetes)
Derived from the reference map by orthology, which does not show that the pathway is active here.
Class: Cellular Processes > Transport and catabolism

Interactions and regulation (reference wiring, genes placed by orthology):
  Key: -> activation, -| inhibition, => induced expression, =| repressed expression, --- binding, -+- dissociation, ..> indirect effect, -/- lost interaction, ... state change.
  KOG1_1 --- TOR1
  TOR1 --- LST8
  the complex of KOG1_1 + TOR1 + LST8 -| the complex of ATG1 + ATG13 + ATG11_1 + J3458_004793 (phosphorylation)
  the complex of KOG1_1 + TOR1 + LST8 -> TAP42_1
  TAP42_1 -> PPH1
  PPH1 -| the complex of ATG1 + ATG13 + ATG11_1 + J3458_004793 (dephosphorylation)
  ATG1 -> ATG13
  ATG13 --- J3458_004793; ATG11_1
  ATG11_1 --- J3458_004793
  VPS34_1 -> 1-Phosphatidyl-D-myo-inositol (phosphorylation)
  J3458_003182 -> atg12
  ATG5_1 --- atg12
  the complex of atg12 + ATG5_1 -> atg8 (indirect effect)
  the complex of atg12 + ATG5_1 -> ATG3_1
  ATG3_1 -> atg8
  ATG4 -> atg8
  ATG4 -| the complex of atg8 + Phosphatidylethanolamine

Genes:
  VPS34_1 (90962933): phosphatidylinositol 3-kinase [K00914; EC 2.7.1.137]
  PPH1 (19250723): serine/threonine-protein phosphatase 2A catalytic subunit [K04382; EC 3.1.3.16]
  TOR1 (19245862): serine/threonine-protein kinase mTOR [K07203; EC 2.7.11.1]
  KOG1_1 (19245180): regulatory associated protein of mTOR [K07204]
  LST8 (19245433): target of rapamycin complex subunit LST8 [K08266]
  ATG1 (19249309): serine/threonine-protein kinase ULK2 [K08269; EC 2.7.11.1]
  ATG11_1 (19247529): autophagy-related protein 11 [K08330]
  ATG13 (19247742): autophagy-related protein 13 [K08331]
  VPS15_2 (90964020): phosphoinositide-3-kinase, regulatory subunit 4 [K08333; EC 2.7.11.1]
  VPS30_2 (90963851): beclin [K08334]
  atg12 (19247050): ubiquitin-like protein ATG12 [K08336]
  ATG5_1 (19248214): autophagy-related protein 5 [K08339]
  atg8 (19253075): GABA(A) receptor-associated protein [K08341]
  ATG4 (19244435): cysteine protease ATG4 [K08342; EC 3.4.22.-]
  ATG3_1 (19249672): ubiquitin-like-conjugating enzyme ATG3 [K08343]
  TAP42_1 (19250737): immunoglobulin-binding protein 1 [K17606]
  J3458_003182 (19247383): ubiquitin-like-conjugating enzyme ATG10 [K17888]
  ATG2_1 (19252329): autophagy-related protein 2 [K17906]
  ATG9 (19244428): autophagy-related protein 9 [K17907]
  ATG18_1 (19253440): autophagy-related protein 18 [K17908]
  J3458_004793 (19247451): autophagy-related protein 101 [K19730]
